AGORA2 Bacillus testis DSM 101190: Ubiquinone and other terpenoid-quinone biosynthesis
Organism: Bacillus testis DSM 101190
18 reactions and 8 genes.

reaction | equation | compartment | EC | gene rule | PMID
Chorismate pyruvate lyase | chorismate -> 4-hydroxybenzoate + Pyruvate | cytosol | 4.1.3.40 | - | -
Hydroxybenzoate octaprenyltransferase | 4-hydroxybenzoate + all-trans-Octaprenyl diphosphate -> 3-Octaprenyl-4-hydroxybenzoate + Diphosphate | cytosol | 2.5.1.39 | - | -
Octaprenyl-hydroxybenzoate decarboxylase | 3-Octaprenyl-4-hydroxybenzoate + H+ -> 2-Octaprenylphenol + CO2 | cytosol | 4.1.1.- | - | -
2-Octaprenylphenol hydroxylase (anaerobic) | 2-Octaprenylphenol + 2 ATP + 3 H2O + NAD+ -> 2-Octaprenyl-6-hydroxyphenol + 2 ADP + 3 H+ + NADH + 2 phosphate | cytosol | - | - | -
2-octaprenyl-6-hydroxyphenol methylase | 2-Octaprenyl-6-hydroxyphenol + S-Adenosyl-L-methionine -> 2-Octaprenyl-6-methoxyphenol + S-Adenosyl-L-homocysteine + H+ | cytosol | 2.1.1.222, 2.1.1.64 | - | -
2-octaprenyl-6-methoxyphenol hydroxylase (anaerobic) | 2-Octaprenyl-6-methoxyphenol + 2 ATP + 3 H2O + NAD+ -> 2-Octaprenyl-6-methoxy-1,4-benzoquinol + 2 ADP + 3 H+ + NADH + 2 phosphate | cytosol | 1.14.13.- | - | -
2-Octaprenyl-6-methoxy-benzoquinol methylase | 2-Octaprenyl-6-methoxy-1,4-benzoquinol + S-Adenosyl-L-methionine -> 2-Octaprenyl-3-methyl-6-methoxy- 1,4-benzoquinol + S-Adenosyl-L-homocysteine + H+ | cytosol | 2.1.1.201 | - | -
2-Octaprenyl-3-methyl-6-methoxy-1,4-benzoquinol hydroxylase (anaerobic) | 2-Octaprenyl-3-methyl-6-methoxy- 1,4-benzoquinol + 2 ATP + 3 H2O + NAD+ -> 2-Octaprenyl-3-methyl-5-hydroxy-6-methoxy-1,4-benzoquinol + 2 ADP + 3 H+ + NADH + 2 phosphate | cytosol | 1.14.13.- | - | -
3-Dimethylubiquinonol 3-methyltransferase | 2-Octaprenyl-3-methyl-5-hydroxy-6-methoxy-1,4-benzoquinol + S-Adenosyl-L-methionine -> S-Adenosyl-L-homocysteine + H+ + Ubiquinol-8 | cytosol | 2.1.1.64 | - | -
isochorismate synthase | chorismate <-> Isochorismate | cytosol | 5.4.99.6 | BN1765_RS16475 or BN1765_RS16475 | -
2-succinyl-5-enolpyruvyl-6-hydroxy-3-cyclohexene-1-carboxylic-acid synthase | 2-Oxoglutarate + H+ + Isochorismate -> 2-Succinyl-5-enolpyruvyl-6-hydroxy-3-cyclohexene-1-carboxylate + CO2 | cytosol | 2.2.1.9 | BN1765_RS16470 | -
2-succinyl-6-hydroxy-2,4-cyclohexadiene-1-carboxylate synthase | 2-Succinyl-5-enolpyruvyl-6-hydroxy-3-cyclohexene-1-carboxylate -> 2-Succinyl-6-hydroxy-2,4-cyclohexadiene-1-carboxylate + Pyruvate | cytosol | 4.2.99.20 | BN1765_RS16465 | -
O-succinylbenzoate-CoA synthase | 2-Succinyl-6-hydroxy-2,4-cyclohexadiene-1-carboxylate -> H2O + o-Succinylbenzoate | cytosol | 4.2.1.- | BN1765_RS16450 | -
o-succinylbenzoate-CoA ligase | ATP + CoA + o-Succinylbenzoate -> AMP + Diphosphate + O-Succinylbenzoyl-CoA | cytosol | 6.2.1.26 | BN1765_RS16455 | -
1,4-dihydroxy-2-naphthoyl-CoA synthase | H+ + O-Succinylbenzoyl-CoA -> 1,4-Dihydroxy-2-naphthoyl-CoA + H2O | cytosol | - | BN1765_RS16460 | -
naphthoate synthase | O-Succinylbenzoyl-CoA -> CoA + 1,4-Dihydroxy-2-naphthoate | cytosol | 4.1.3.36 | BN1765_RS16460 | -
1,4-dihydroxy-2-naphthoate octaprenyltransferase | 1,4-Dihydroxy-2-naphthoate + H+ + all-trans-Octaprenyl diphosphate -> 2-Demethylmenaquinol 8 + CO2 + Diphosphate | cytosol | 2.5.1.74 | BN1765_RS18115 | -
S-adenosylmethione:2-demthylmenaquinole methyltransferase (menaquinone 8) | 2-Demethylmenaquinol 8 + S-Adenosyl-L-methionine -> S-Adenosyl-L-homocysteine + H+ + Menaquinol 8 | cytosol | 2.1.1.163 | BN1765_RS12405 | -